A KEGG organism pathway
Organism: Anaerostipes hadrus (Prokaryotes > Bacteria > Clostridia > Anaerostipes)
Derived from the reference map by orthology, which does not show that the pathway is active here.

[Genes]
* CL2_08370: Peptidyl-prolyl cis-trans isomerase (rotamase)-cyclophilin family [K03767; EC 5.2.1.8]

Name of this pathway: Viral life cycle - HIV-1 - Anaerostipes hadrus
KEGG pathway bprl03250
Class: Genetic Information Processing > Information processing in viruses
